Phenylalanine, tyrosine and tryptophan biosynthesis - Photobacterium gaetbulicola
KEGG pathway pgb00400
Organism: Photobacterium gaetbulicola (Prokaryotes > Bacteria > other Gammaproteobacteria > Photobacterium)
Projected from a reference pathway through KEGG orthologs, so not all of it need apply to this organism.
Class: Metabolism > Amino acid metabolism

Shikimate pathway, phosphoenolpyruvate + erythrose-4P => chorismate (module M00022, complete in this genome)
1. Phosphoenolpyruvate + D-Erythrose 4-phosphate => 2-Dehydro-3-deoxy-D-arabino-heptonate 7-phosphate. Phosphoenolpyruvate + D-Erythrose 4-phosphate + H2O <=> 2-Dehydro-3-deoxy-D-arabino-heptonate 7-phosphate + Orthophosphate (R01826, EC 2.5.1.54). Catalysed by 3-deoxy-7-phosphoheptulonate synthase: H744_1c0953, H744_2c0871, H744_2c1837; 3-deoxy-7-phosphoheptulonate synthase: H744_2c2711.
2. 2-Dehydro-3-deoxy-D-arabino-heptonate 7-phosphate => 3-Dehydroquinate. 2-Dehydro-3-deoxy-D-arabino-heptonate 7-phosphate <=> 3-Dehydroquinate + Orthophosphate (R03083, EC 4.2.3.4). Catalysed by 3-dehydroquinate synthase: H744_2c0539.
3. 3-Dehydroquinate <=> 3-Dehydroshikimate. 3-Dehydroquinate <=> 3-Dehydroshikimate + H2O (R03084, EC 4.2.1.10). Catalysed by 3-dehydroquinate dehydratase II: H744_2c0103.
4. 3-Dehydroshikimate <=> Shikimate. Shikimate + NADP+ <=> 3-Dehydroshikimate + NADPH + H+ (R02413, EC 1.1.1.25). Catalysed by shikimate dehydrogenase: H744_2c0266.
5. Shikimate => Shikimate 3-phosphate. ATP + Shikimate <=> ADP + Shikimate 3-phosphate (R02412, EC 2.7.1.71). Catalysed by shikimate kinase: H744_2c0538.
6. Shikimate 3-phosphate <=> 5-O-(1-Carboxyvinyl)-3-phosphoshikimate. Phosphoenolpyruvate + Shikimate 3-phosphate <=> Orthophosphate + 5-O-(1-Carboxyvinyl)-3-phosphoshikimate (R03460, EC 2.5.1.19). Catalysed by 3-phosphoshikimate 1-carboxyvinyltransferase: H744_2c2680.
7. 5-O-(1-Carboxyvinyl)-3-phosphoshikimate => Chorismate. 5-O-(1-Carboxyvinyl)-3-phosphoshikimate <=> Chorismate + Orthophosphate (R01714, EC 4.2.3.5). Catalysed by chorismate synthase: H744_2c1160.

Tryptophan biosynthesis, chorismate => tryptophan (module M00023, complete in this genome)
1. Chorismate => Anthranilate. Chorismate + Ammonia <=> Anthranilate + Pyruvate + H2O (R00985, EC 4.1.3.27). Catalysed by anthranilate synthase component I: H744_2c2712; anthranilate synthase component II: H744_2c2713. Alternatively: Chorismate + L-Glutamine <=> Anthranilate + Pyruvate + L-Glutamate (R00986, EC 4.1.3.27). Catalysed by anthranilate synthase component I: H744_2c2712; anthranilate synthase component II: H744_2c2713.
2. Anthranilate <=> N-(5-Phospho-D-ribosyl)anthranilate. N-(5-Phospho-D-ribosyl)anthranilate + Diphosphate <=> Anthranilate + 5-Phospho-alpha-D-ribose 1-diphosphate (R01073, EC 2.4.2.18). Catalysed by anthranilate phosphoribosyltransferase: H744_2c2714.
3. N-(5-Phospho-D-ribosyl)anthranilate <=> 1-(2-Carboxyphenylamino)-1-deoxy-D-ribulose 5-phosphate (R03509, EC 5.3.1.24). Catalysed by indole-3-glycerol phosphate synthase / phosphoribosylanthranilate isomerase: H744_2c2715.
4. 1-(2-Carboxyphenylamino)-1-deoxy-D-ribulose 5-phosphate <=> Indoleglycerol phosphate. 1-(2-Carboxyphenylamino)-1-deoxy-D-ribulose 5-phosphate <=> Indoleglycerol phosphate + CO2 + H2O (R03508, EC 4.1.1.48). Catalysed by indole-3-glycerol phosphate synthase / phosphoribosylanthranilate isomerase: H744_2c2715.
5. Indoleglycerol phosphate <=> L-Tryptophan. L-Serine + Indoleglycerol phosphate <=> L-Tryptophan + D-Glyceraldehyde 3-phosphate + H2O (R02722, EC 4.2.1.20). Catalysed by tryptophan synthase alpha chain: H744_2c2717; tryptophan synthase beta chain: H744_1c1382, H744_2c2716.

Phenylalanine biosynthesis, chorismate => phenylpyruvate => phenylalanine (module M00024, complete in this genome)
1. Chorismate <=> Prephenate (R01715, EC 5.4.99.5). Catalysed by chorismate mutase / prephenate dehydratase: H744_2c0873; chorismate mutase / prephenate dehydrogenase: H744_2c0872.
2. Prephenate => Phenylpyruvate. Prephenate <=> Phenylpyruvate + H2O + CO2 (R01373, EC 4.2.1.51, 4.2.1.91). Catalysed by cyclohexadienyl dehydratase: H744_1c1050, H744_2c1827; chorismate mutase / prephenate dehydratase: H744_2c0873.
3. Phenylpyruvate <=> L-Phenylalanine. L-Phenylalanine + 2-Oxoglutarate <=> Phenylpyruvate + L-Glutamate (R00694, EC 2.6.1.1, 2.6.1.57, 2.6.1.9). Catalysed by aspartate aminotransferase: H744_1c0965; histidinol-phosphate aminotransferase: H744_2c1293; aromatic-amino-acid transaminase: H744_2c1511.

Tyrosine biosynthesis, chorismate => HPP => tyrosine (module M00025, complete in this genome)
1. Chorismate <=> Prephenate. Reaction R01715 (H744_2c0873, H744_2c0872), as in step 1 of module M00024.
2. Prephenate <=> 3-(4-Hydroxyphenyl)pyruvate. Prephenate + NAD+ <=> 3-(4-Hydroxyphenyl)pyruvate + CO2 + NADH + H+ (R01728, EC 1.3.1.12). Catalysed by chorismate mutase / prephenate dehydrogenase: H744_2c0872.
3. 3-(4-Hydroxyphenyl)pyruvate <=> L-Tyrosine. L-Tyrosine + 2-Oxoglutarate <=> 3-(4-Hydroxyphenyl)pyruvate + L-Glutamate (R00734, EC 2.6.1.1, 2.6.1.57, 2.6.1.9). Catalysed by aspartate aminotransferase: H744_1c0965; histidinol-phosphate aminotransferase: H744_2c1293; aromatic-amino-acid transaminase: H744_2c1511.

Further reactions
* Prephenate => L-Arogenate. Oxaloacetate + L-Arogenate <=> L-Aspartate + Prephenate (R01731, EC 2.6.1.57). Catalysed by aromatic-amino-acid transaminase: H744_2c1511.
* L-Arogenate => L-Phenylalanine. L-Arogenate <=> L-Phenylalanine + H2O + CO2 (R00691, EC 4.2.1.51, 4.2.1.91). Catalysed by cyclohexadienyl dehydratase: H744_1c1050, H744_2c1827; chorismate mutase / prephenate dehydratase: H744_2c0873.
* Indoleglycerol phosphate <=> Indole. Indoleglycerol phosphate <=> Indole + D-Glyceraldehyde 3-phosphate (R02340, EC 4.2.1.20). Catalysed by tryptophan synthase alpha chain: H744_2c2717; tryptophan synthase beta chain: H744_1c1382, H744_2c2716.
* Indole => L-Tryptophan. L-Serine + Indole <=> L-Tryptophan + H2O (R00674, EC 4.2.1.20). Catalysed by tryptophan synthase alpha chain: H744_2c2717; tryptophan synthase beta chain: H744_1c1382, H744_2c2716.
* L-Phenylalanine => L-Tyrosine. Tetrahydrobiopterin + L-Phenylalanine + Oxygen <=> Dihydrobiopterin + L-Tyrosine + H2O (R01795, EC 1.14.16.1). Catalysed by phenylalanine-4-hydroxylase: H744_1c0551.

Modules complete in this genome
* Shikimate pathway, phosphoenolpyruvate + erythrose-4P => chorismate (M00022)
* Tryptophan biosynthesis, chorismate => tryptophan (M00023)
* Phenylalanine biosynthesis, chorismate => phenylpyruvate => phenylalanine (M00024)
* Tyrosine biosynthesis, chorismate => HPP => tyrosine (M00025)
